Organism: Aegilops tauschii
Source: MapMan bin assignment (PLAZA 5.0)

Topoisomerase-VI complex (4):
AET7Gv20751300, AET7Gv21352000, AET7Gv20996300, AET6Gv20302700

Accessory protein (1):
AET2Gv20621200

Accessory protein (1):
AET7Gv20672000

Accessory protein (2):
AET2Gv20051900 AET4Gv20835800

Accessory protein (1):
AET5Gv20390100

MapMan bin: Cell cycle organisation > mitosis and meiosis > meiotic recombination > meiotic double strand break initiation
Identifier: 13.3.5.2
Parent bin: Cell cycle organisation > mitosis and meiosis > meiotic recombination
Child terms with annotated genes: Cell cycle organisation > mitosis and meiosis > meiotic recombination > meiotic double strand break initiation > meiotic topoisomerase-VI complex (4); Cell cycle organisation > mitosis and meiosis > meiotic recombination > meiotic double strand break initiation > accessory protein (PRD1/MEI1) (1); Cell cycle organisation > mitosis and meiosis > meiotic recombination > meiotic double strand break initiation > accessory protein (PRD2/MEI4) (1); Cell cycle organisation > mitosis and meiosis > meiotic recombination > meiotic double strand break initiation > accessory protein (PRD3/PAIR1) (2); Cell cycle organisation > mitosis and meiosis > meiotic recombination > meiotic double strand break initiation > accessory protein (DFO) (1)
